Organism: Oryza glaberrima
Source: PlantRegMap

Genes with the motif in their promoter (1116):
ORGLA04G0100400, ORGLA04G0251100, EPlOGLG00000002346, ORGLA11G0009700, EPlOGLG00000018657, EPlOGLG00000023593, ORGLA01G0205800, ORGLA12G0090600, EPlOGLG00000000944, ORGLA09G0133100, ORGLA04G0196900, ORGLA07G0213900, ORGLA03G0144600, ORGLA06G0076400, ORGLA02G0336300, ORGLA03G0263700, ORGLA04G0236800, ORGLA08G0174300, ORGLA02G0210000, ORGLA05G0148200, EPlOGLG00000008848, ORGLA12G0085700, ORGLA06G0032000, ORGLA04G0081000, EPlOGLG00000004866,
ORGLA09G0087400, EPlOGLG00000040964, ORGLA03G0301300, ORGLA11G0183800, ORGLA05G0098500, ORGLA04G0117300, ORGLA08G0006800, EPlOGLG00000005935, ORGLA06G0212100, EPlOGLG00000012360, EPlOGLG00000023371, ORGLA06G0297600, ORGLA05G0019300, ORGLA06G0274200, ORGLA04G0011500, ORGLA10G0107300, EPlOGLG00000025053, ORGLA01G0151500, EPlOGLG00000034138, EPlOGLG00000021798, EPlOGLG00000031877, EPlOGLG00000031831, ORGLA08G0069700, EPlOGLG00000036976, EPlOGLG00000026960,
EPlOGLG00000041083, EPlOGLG00000034532, ORGLA01G0106200, ORGLA08G0161700, EPlOGLG00000025343, EPlOGLG00000000873, ORGLA08G0122100, ORGLA09G0110300, EPlOGLG00000016716, ORGLA02G0203100, ORGLA05G0231000, ORGLA06G0152700, ORGLA02G0152400, EPlOGLG00000011185, ORGLA03G0017600, ORGLA11G0078800, EPlOGLG00000021574, ORGLA03G0312800, ORGLA03G0233000, ORGLA02G0019200, EPlOGLG00000023551, EPlOGLG00000002783, ORGLA02G0333600, EPlOGLG00000008748, ORGLA04G0058900,
ORGLA08G0042900, ORGLA04G0123000, ORGLA03G0097300, ORGLA01G0183800, EPlOGLG00000011311, ORGLA04G0122900, EPlOGLG00000038287, ORGLA03G0030700, ORGLA03G0014000, ORGLA12G0071200, EPlOGLG00000023860, EPlOGLG00000009338, EPlOGLG00000017092, EPlOGLG00000000997, ORGLA03G0164300, ORGLA01G0023900, ORGLA01G0046100, ORGLA05G0181000, ORGLA01G0411800, ORGLA01G0301500, ORGLA11G0132600, EPlOGLG00000023465, ORGLA01G0241300, ORGLA08G0103000, EPlOGLG00000010980,
ORGLA04G0108600, EPlOGLG00000016414, EPlOGLG00000013863, ORGLA02G0053400, ORGLA02G0145500, ORGLA03G0063600, ORGLA11G0059400, EPlOGLG00000033238, ORGLA06G0021100, EPlOGLG00000028086, ORGLA03G0075200, ORGLA06G0097000, EPlOGLG00000020809, ORGLA04G0103600, EPlOGLG00000005951, EPlOGLG00000001605, EPlOGLG00000024648, ORGLA01G0276300, EPlOGLG00000003245, ORGLA03G0047100, EPlOGLG00000040565, ORGLA08G0015100, ORGLA12G0026200, EPlOGLG00000003169, EPlOGLG00000036286,
EPlOGLG00000020805, ORGLA09G0102400, EPlOGLG00000027849, ORGLA02G0178900, EPlOGLG00000031074, EPlOGLG00000036728, EPlOGLG00000018596, EPlOGLG00000002643, EPlOGLG00000007580, EPlOGLG00000025831, EPlOGLG00000040965, EPlOGLG00000006915, ORGLA01G0045900, ORGLA05G0150200, EPlOGLG00000037531, ORGLA06G0202200, ORGLA12G0038500, EPlOGLG00000010427, ORGLA02G0041500, EPlOGLG00000009771, EPlOGLG00000008110, EPlOGLG00000005733, ORGLA03G0090600, EPlOGLG00000031643, ORGLA01G0359700,
ORGLA04G0173200, ORGLA01G0019000, ORGLA02G0253700, ORGLA10G0068900, ORGLA08G0016900, ORGLA05G0165800, ORGLA05G0000200, ORGLA07G0066500, EPlOGLG00000005398, ORGLA08G0199900, EPlOGLG00000039332, ORGLA07G0237700, EPlOGLG00000026486, ORGLA08G0137400, ORGLA02G0226500, EPlOGLG00000020011, EPlOGLG00000041178, EPlOGLG00000017001, EPlOGLG00000040979, EPlOGLG00000002686, ORGLA12G0173900, ORGLA12G0104500, ORGLA04G0239800, EPlOGLG00000024716, EPlOGLG00000028566,
ORGLA02G0046200, ORGLA03G0352000, ORGLA03G0340400, ORGLA05G0145700, ORGLA06G0081000, ORGLA09G0030600, ORGLA03G0123000, ORGLA11G0052300, ORGLA12G0072200, EPlOGLG00000033747, ORGLA10G0121900, EPlOGLG00000024751, EPlOGLG00000006736, EPlOGLG00000002146, EPlOGLG00000000811, EPlOGLG00000004581, ORGLA01G0285300, ORGLA03G0011900, ORGLA05G0210800, ORGLA06G0040600, ORGLA06G0248700, ORGLA01G0077300, ORGLA01G0221800, EPlOGLG00000026957, EPlOGLG00000005059,
ORGLA01G0021400, ORGLA07G0049800, EPlOGLG00000010747, ORGLA03G0255500, ORGLA06G0223100, EPlOGLG00000036263, ORGLA03G0051900, ORGLA03G0412700, EPlOGLG00000000805, ORGLA03G0014900, EPlOGLG00000041176, EPlOGLG00000016447, ORGLA07G0096400, EPlOGLG00000005315, ORGLA09G0167800, EPlOGLG00000031363, EPlOGLG00000006536, ORGLA02G0248500, ORGLA02G0286400, ORGLA06G0197500, ORGLA11G0051600, ORGLA04G0119800, EPlOGLG00000033446, ORGLA08G0183100, EPlOGLG00000032796,
ORGLA05G0043100, ORGLA05G0009500, EPlOGLG00000014677, ORGLA03G0283700, ORGLA04G0214000, ORGLA05G0046600, ORGLA05G0059000, ORGLA09G0099800, EPlOGLG00000034357, EPlOGLG00000015882, EPlOGLG00000009403, ORGLA10G0144400, EPlOGLG00000027817, ORGLA11G0141300, EPlOGLG00000017640, ORGLA02G0294400, EPlOGLG00000009022, EPlOGLG00000035337, EPlOGLG00000009267, ORGLA07G0120800, ORGLA02G0347900, ORGLA03G0093200, ORGLA12G0014900, EPlOGLG00000024521, EPlOGLG00000038138,
ORGLA06G0067700, ORGLA03G0120600, ORGLA02G0131500, EPlOGLG00000005934, EPlOGLG00000026956, EPlOGLG00000001783, EPlOGLG00000031778, ORGLA08G0026800, EPlOGLG00000020717, ORGLA08G0073000, EPlOGLG00000037382, EPlOGLG00000028391, EPlOGLG00000031836, ORGLA03G0009100, EPlOGLG00000023613, ORGLA01G0149700, EPlOGLG00000019018, ORGLA01G0320000, ORGLA03G0190900, EPlOGLG00000037156, ORGLA04G0138100, EPlOGLG00000008219, EPlOGLG00000020749, EPlOGLG00000018802, ORGLA10G0012000,
EPlOGLG00000034456, EPlOGLG00000012989, ORGLA05G0175000, EPlOGLG00000005276, EPlOGLG00000009535, EPlOGLG00000017892, ORGLA05G0091700, EPlOGLG00000041070, EPlOGLG00000037493, EPlOGLG00000006265, ORGLA06G0019800, EPlOGLG00000018595, ORGLA07G0046600, ORGLA07G0236000, EPlOGLG00000026675, ORGLA01G0392700, EPlOGLG00000026283, ORGLA06G0179400, ORGLA02G0241800, ORGLA12G0025500, ORGLA08G0094200, EPlOGLG00000011147, EPlOGLG00000030258, ORGLA12G0198500, ORGLA05G0051600,
EPlOGLG00000030309, ORGLA01G0358300, EPlOGLG00000032169, EPlOGLG00000007411, ORGLA08G0030700, ORGLA02G0235100, ORGLA02G0144300, ORGLA06G0099800, ORGLA01G0408400, ORGLA06G0182800, EPlOGLG00000005515, EPlOGLG00000024587, ORGLA02G0211800, ORGLA09G0145900, ORGLA06G0042800, ORGLA02G0051600, ORGLA09G0058400, ORGLA04G0086500, EPlOGLG00000040852, EPlOGLG00000007602, ORGLA09G0172800, EPlOGLG00000024758, EPlOGLG00000023254, EPlOGLG00000033751, ORGLA11G0126900,
EPlOGLG00000026308, ORGLA08G0016700, EPlOGLG00000035565, ORGLA12G0047600, EPlOGLG00000011175, ORGLA09G0165600, EPlOGLG00000001644, ORGLA07G0257400, EPlOGLG00000009977, ORGLA04G0197700, ORGLA02G0287800, ORGLA03G0357500, EPlOGLG00000031457, EPlOGLG00000006588, ORGLA08G0157500, ORGLA07G0051200, EPlOGLG00000000729, ORGLA12G0167800, ORGLA06G0224100, ORGLA08G0158100, EPlOGLG00000027561, ORGLA02G0062700, ORGLA04G0259800, EPlOGLG00000009362, ORGLA03G0023300,
ORGLA06G0158400, EPlOGLG00000000771, ORGLA11G0125300, EPlOGLG00000027447, ORGLA02G0166300, EPlOGLG00000014750, ORGLA06G0003600, EPlOGLG00000040425, EPlOGLG00000004163, ORGLA05G0220500, ORGLA03G0124100, ORGLA03G0243400, ORGLA04G0194600, EPlOGLG00000019246, EPlOGLG00000024308, ORGLA05G0058400, ORGLA01G0157700, ORGLA12G0114800, EPlOGLG00000040465, EPlOGLG00000030895, EPlOGLG00000040729, EPlOGLG00000013555, ORGLA11G0053400, EPlOGLG00000027588, EPlOGLG00000036761,
EPlOGLG00000026240, ORGLA10G0109600, ORGLA08G0020800, ORGLA10G0076700, ORGLA06G0209700, ORGLA06G0052500, ORGLA11G0156300, ORGLA09G0119900, EPlOGLG00000040115, ORGLA04G0171300, ORGLA08G0040600, ORGLA04G0171000, EPlOGLG00000008435, ORGLA08G0191100, ORGLA01G0052800, EPlOGLG00000025648, ORGLA09G0119100, EPlOGLG00000016802, ORGLA07G0195800, EPlOGLG00000018462, EPlOGLG00000008484, ORGLA11G0016200, EPlOGLG00000023432, ORGLA02G0163500, ORGLA10G0061100,
EPlOGLG00000008820, EPlOGLG00000005219, ORGLA04G0241600, EPlOGLG00000006446, ORGLA07G0205200, ORGLA11G0127500, EPlOGLG00000023570, ORGLA03G0046600, EPlOGLG00000026364, EPlOGLG00000028919, ORGLA04G0160200, EPlOGLG00000034117, EPlOGLG00000024744, EPlOGLG00000012906, ORGLA08G0060000, ORGLA11G0086500, ORGLA04G0123500, EPlOGLG00000009196, ORGLA01G0381200, ORGLA06G0036200, ORGLA11G0117400, ORGLA01G0058400, ORGLA05G0093700, ORGLA02G0106700, ORGLA08G0166400,
ORGLA12G0028000, EPlOGLG00000031291, EPlOGLG00000013583, ORGLA07G0201100, ORGLA02G0272800, ORGLA07G0165300, EPlOGLG00000015956, ORGLA10G0049800, EPlOGLG00000002583, ORGLA11G0200800, EPlOGLG00000041093, ORGLA01G0060200, ORGLA02G0103400, EPlOGLG00000011907, ORGLA08G0191500, ORGLA09G0062900, EPlOGLG00000030043, ORGLA02G0024200, ORGLA09G0065400, EPlOGLG00000035383, ORGLA10G0087000, ORGLA04G0007600, EPlOGLG00000021419, ORGLA07G0187500, EPlOGLG00000015375,
ORGLA03G0006500, ORGLA06G0247600, EPlOGLG00000031297, EPlOGLG00000033307, RYMV3, ORGLA03G0361000, ORGLA07G0035200, ORGLA02G0301900, ORGLA05G0124400, ORGLA07G0104200, ORGLA01G0185900, EPlOGLG00000007321, ORGLA08G0129800, ORGLA12G0174200, ORGLA09G0075400, EPlOGLG00000032794, EPlOGLG00000033499, EPlOGLG00000001683, ORGLA02G0192800, EPlOGLG00000019071, ORGLA08G0084700, EPlOGLG00000018542, ORGLA08G0081900, ORGLA07G0035300, ORGLA04G0235000,
EPlOGLG00000018849, ORGLA12G0191200, ORGLA12G0074200, EPlOGLG00000017577, ORGLA04G0188700, ORGLA04G0017300, ORGLA05G0201300, EPlOGLG00000007419, ORGLA03G0327800, ORGLA06G0160500, ORGLA04G0084700, ORGLA01G0308700, ORGLA11G0190400, ORGLA01G0139000, ORGLA06G0144300, ORGLA01G0274000, ORGLA06G0131500, ORGLA01G0202300, EPlOGLG00000024883, ORGLA10G0054000, EPlOGLG00000026954, EPlOGLG00000015268, EPlOGLG00000025069, EPlOGLG00000023984, ORGLA10G0076500,
EPlOGLG00000025670, ORGLA04G0190800, EPlOGLG00000020709, EPlOGLG00000031621, ORGLA08G0050800, ORGLA01G0216800, EPlOGLG00000008914, ORGLA08G0078500, EPlOGLG00000022419, EPlOGLG00000017396, EPlOGLG00000030881, ORGLA05G0223000, EPlOGLG00000023410, EPlOGLG00000036582, EPlOGLG00000023344, EPlOGLG00000018156, EPlOGLG00000002053, ORGLA03G0381500, ORGLA10G0038600, EPlOGLG00000029322, ORGLA05G0212700, EPlOGLG00000020187, ORGLA01G0351300, ORGLA11G0085800, EPlOGLG00000003012,
ORGLA09G0122900, ORGLA01G0143000, ORGLA07G0146100, ORGLA04G0032700, EPlOGLG00000014483, ORGLA07G0013100, ORGLA08G0169600, ORGLA11G0102700, ORGLA04G0014200, ORGLA02G0225100, ORGLA06G0244900, EPlOGLG00000005517, EPlOGLG00000023282, ORGLA01G0245100, ORGLA07G0058300, EPlOGLG00000003762, ORGLA05G0206600, EPlOGLG00000002748, EPlOGLG00000001855, ORGLA11G0099400, EPlOGLG00000031566, EPlOGLG00000018286, ORGLA01G0003700, ORGLA10G0157300, ORGLA12G0011200,
EPlOGLG00000039726, EPlOGLG00000017434, ORGLA12G0155300, EPlOGLG00000007001, ORGLA03G0246300, ORGLA01G0001000, EPlOGLG00000023212, EPlOGLG00000033298, ORGLA07G0134300, ORGLA01G0332000, ORGLA03G0048100, EPlOGLG00000038651, EPlOGLG00000028947, ORGLA12G0118500, ORGLA01G0065200, ORGLA07G0254200, ORGLA05G0200200, EPlOGLG00000008270, ORGLA08G0175700, ORGLA01G0106100, EPlOGLG00000019620, ORGLA12G0007100, ORGLA07G0169600, EPlOGLG00000012915, ORGLA01G0334700,
ORGLA02G0229500, EPlOGLG00000028587, ORGLA08G0084300, ORGLA02G0352100, ORGLA08G0025800, ORGLA05G0033900, ORGLA07G0133000, ORGLA03G0135900, ORGLA07G0177000, ORGLA01G0338200, EPlOGLG00000020068, EPlOGLG00000001266, EPlOGLG00000030850, EPlOGLG00000031262, EPlOGLG00000015421, EPlOGLG00000017591, ORGLA11G0070700, ORGLA10G0058200, ORGLA01G0301100, EPlOGLG00000008540, ORGLA02G0054500, ORGLA08G0210100, ORGLA11G0015200, EPlOGLG00000002105, ORGLA01G0338100,
EPlOGLG00000028261, ORGLA12G0061600, ORGLA06G0145900, ORGLA12G0160300, ORGLA01G0017900, ORGLA01G0250700, ORGLA01G0187000, ORGLA04G0079600, EPlOGLG00000011343, ORGLA06G0172700, ORGLA12G0190200, EPlOGLG00000007336, EPlOGLG00000018529, ORGLA08G0153400, ORGLA01G0017700, ORGLA06G0214600, ORGLA01G0395900, ORGLA09G0101000, ORGLA02G0342900, ORGLA07G0110500, ORGLA03G0206300, ORGLA05G0159100, ORGLA12G0078100, EPlOGLG00000030081, ORGLA04G0241200,
ORGLA02G0333300, EPlOGLG00000023679, ORGLA05G0141700, EPlOGLG00000001487, EPlOGLG00000036576, EPlOGLG00000023690, ORGLA09G0098600, ORGLA08G0066900, ORGLA02G0350200, ORGLA07G0012700, EPlOGLG00000000940, ORGLA01G0342700, ORGLA08G0202100, EPlOGLG00000008888, ORGLA01G0411400, EPlOGLG00000004343, ORGLA11G0187900, EPlOGLG00000008927, ORGLA11G0009000, EPlOGLG00000015257, EPlOGLG00000005844, ORGLA01G0047900, EPlOGLG00000015486, ORGLA02G0293800, EPlOGLG00000021181,
ORGLA12G0035900, ORGLA07G0002900, EPlOGLG00000020222, ORGLA03G0370200, ORGLA06G0110500, ORGLA01G0079400, ORGLA02G0075600, EPlOGLG00000000967, EPlOGLG00000006753, EPlOGLG00000015904, EPlOGLG00000031728, ORGLA08G0221600, ORGLA01G0247800, EPlOGLG00000020053, ORGLA09G0133000, ORGLA01G0297400, ORGLA07G0262300, EPlOGLG00000014985, ORGLA06G0115900, EPlOGLG00000026319, ORGLA09G0050500, EPlOGLG00000021930, EPlOGLG00000036881, ORGLA03G0197700, EPlOGLG00000002195,
EPlOGLG00000019567, EPlOGLG00000021497, ORGLA01G0096600, ORGLA06G0024700, ORGLA04G0051200, EPlOGLG00000014319, ORGLA02G0097400, EPlOGLG00000001137, EPlOGLG00000029361, ORGLA02G0291800, EPlOGLG00000000589, EPlOGLG00000030154, EPlOGLG00000008325, ORGLA01G0097200, EPlOGLG00000014317, ORGLA09G0137300, EPlOGLG00000028045, EPlOGLG00000029665, ORGLA06G0245200, EPlOGLG00000027276, ORGLA07G0030000, ORGLA04G0280600, ORGLA03G0051300, ORGLA01G0164300, EPlOGLG00000004431,
EPlOGLG00000035326, EPlOGLG00000011176, EPlOGLG00000003805, EPlOGLG00000015661, ORGLA03G0013800, ORGLA07G0254900, EPlOGLG00000037314, EPlOGLG00000017478, EPlOGLG00000023993, EPlOGLG00000032355, EPlOGLG00000007056, ORGLA01G0275100, EPlOGLG00000002289, ORGLA07G0197700, EPlOGLG00000027445, ORGLA05G0125800, EPlOGLG00000002309, ORGLA11G0110500, ORGLA06G0141600, ORGLA10G0072100, EPlOGLG00000026363, ORGLA02G0197900, ORGLA05G0202900, ORGLA07G0209900, EPlOGLG00000000792,
EPlOGLG00000005168, ORGLA01G0155300, EPlOGLG00000000807, ORGLA01G0045300, EPlOGLG00000031842, ORGLA07G0185000, EPlOGLG00000007504, EPlOGLG00000024612, ORGLA01G0308300, ORGLA09G0110000, ORGLA01G0275600, EPlOGLG00000014965, ORGLA12G0121800, ORGLA01G0178600, EPlOGLG00000023280, EPlOGLG00000036149, EPlOGLG00000002802, EPlOGLG00000002298, ORGLA07G0181200, EPlOGLG00000030293, EPlOGLG00000013021, ORGLA01G0191500, ORGLA07G0033200, ORGLA08G0096000, ORGLA08G0004500,
EPlOGLG00000002270, EPlOGLG00000027604, ORGLA02G0329000, EPlOGLG00000015536, EPlOGLG00000034261, EPlOGLG00000018452, ORGLA01G0087100, ORGLA03G0130500, EPlOGLG00000031564, ORGLA07G0262100, EPlOGLG00000002039, EPlOGLG00000023668, EPlOGLG00000015414, EPlOGLG00000031746, ORGLA06G0170400, EPlOGLG00000017483, EPlOGLG00000016598, ORGLA07G0023700, ORGLA05G0240200, EPlOGLG00000040709, EPlOGLG00000038387, ORGLA03G0109600, ORGLA11G0068200, ORGLA05G0229600, EPlOGLG00000001902,
ORGLA04G0257300, EPlOGLG00000019823, ORGLA03G0383600, ORGLA04G0231200, EPlOGLG00000002416, EPlOGLG00000034636, ORGLA07G0141300, ORGLA04G0046400, ORGLA04G0102100, EPlOGLG00000029684, ORGLA01G0114100, EPlOGLG00000004245, EPlOGLG00000023382, EPlOGLG00000000774, ORGLA10G0086000, EPlOGLG00000034537, EPlOGLG00000011076, EPlOGLG00000017514, ORGLA04G0083200, EPlOGLG00000016322, EPlOGLG00000037693, EPlOGLG00000021728, EPlOGLG00000032448, ORGLA07G0013400, EPlOGLG00000038001,
EPlOGLG00000025500, ORGLA02G0179500, ORGLA03G0079800, ORGLA02G0016200, ORGLA07G0252100, ORGLA03G0106800, ORGLA12G0057000, ORGLA10G0070600, ORGLA06G0002500, EPlOGLG00000027165, ORGLA05G0235000, EPlOGLG00000012003, EPlOGLG00000034605, ORGLA04G0102000, ORGLA01G0115700, EPlOGLG00000029216, ORGLA07G0199200, ORGLA03G0157200, EPlOGLG00000000981, ORGLA10G0019500, ORGLA03G0128900, EPlOGLG00000031293, ORGLA05G0085100, ORGLA12G0042000, EPlOGLG00000018553,
EPlOGLG00000023414, ORGLA03G0311900, EPlOGLG00000002708, EPlOGLG00000039733, EPlOGLG00000006922, EPlOGLG00000031554, EPlOGLG00000019910, ORGLA05G0105100, EPlOGLG00000019577, EPlOGLG00000040349, EPlOGLG00000005306, ORGLA06G0100400, EPlOGLG00000015535, ORGLA04G0150900, EPlOGLG00000004895, EPlOGLG00000027616, ORGLA11G0056900, EPlOGLG00000036469, ORGLA06G0027000, ORGLA02G0242900, ORGLA03G0290900, EPlOGLG00000033041, EPlOGLG00000008855, ORGLA05G0194800, ORGLA08G0223600,
EPlOGLG00000017108, ORGLA08G0112300, ORGLA11G0009600, ORGLA01G0385600, EPlOGLG00000029539, EPlOGLG00000022775, EPlOGLG00000010601, ORGLA01G0219000, ORGLA11G0053000, ORGLA01G0133800, ORGLA09G0148000, ORGLA04G0050800, ORGLA03G0137900, ORGLA06G0265200, ORGLA04G0069000, EPlOGLG00000005946, ORGLA06G0147900, ORGLA06G0230200, ORGLA04G0258600, EPlOGLG00000004448, EPlOGLG00000029209, ORGLA07G0240000, EPlOGLG00000034385, EPlOGLG00000029612, ORGLA09G0048300,
ORGLA01G0022900, ORGLA01G0017200, EPlOGLG00000021407, ORGLA03G0102700, EPlOGLG00000021270, ORGLA07G0163100, ORGLA07G0222300, ORGLA06G0177100, EPlOGLG00000022303, ORGLA02G0052900, EPlOGLG00000029448, EPlOGLG00000022704, EPlOGLG00000021130, ORGLA03G0242300, ORGLA01G0080600, EPlOGLG00000022665, EPlOGLG00000034299, ORGLA04G0265300, ORGLA12G0159500, ORGLA10G0055800, ORGLA01G0022200, ORGLA06G0287400, EPlOGLG00000009204, ORGLA12G0099800, ORGLA07G0046300,
EPlOGLG00000001102, EPlOGLG00000027204, ORGLA03G0193600, EPlOGLG00000009824, ORGLA01G0185700, ORGLA01G0329500, EPlOGLG00000020913, ORGLA01G0007800, ORGLA07G0222900, ORGLA02G0024400, EPlOGLG00000021830, ORGLA06G0015100, ORGLA08G0004700, EPlOGLG00000020083, ORGLA02G0099800, EPlOGLG00000013129, EPlOGLG00000021207, ORGLA05G0071400, ORGLA06G0011300, EPlOGLG00000001262, ORGLA09G0094100, EPlOGLG00000034620, ORGLA03G0052700, EPlOGLG00000019038, EPlOGLG00000018081,
ORGLA02G0050000, EPlOGLG00000020340, ORGLA10G0137800, EPlOGLG00000001253, ORGLA12G0195200, EPlOGLG00000012323, ORGLA02G0131700, ORGLA11G0068700, ORGLA12G0160700, ORGLA09G0046600, ORGLA05G0156200, ORGLA04G0126700, EPlOGLG00000005809, ORGLA03G0243300, EPlOGLG00000021129, ORGLA10G0080300, ORGLA09G0096400, ORGLA09G0144300, ORGLA08G0102900, ORGLA10G0100800, ORGLA11G0202100, ORGLA02G0263000, ORGLA05G0219400, EPlOGLG00000038250, ORGLA06G0220300,
ORGLA04G0213100, EPlOGLG00000015984, ORGLA02G0323300, ORGLA01G0228500, ORGLA04G0139100, EPlOGLG00000027804, EPlOGLG00000003972, ORGLA05G0171600, EPlOGLG00000008460, EPlOGLG00000006722, EPlOGLG00000009392, EPlOGLG00000011206, EPlOGLG00000039590, EPlOGLG00000009264, EPlOGLG00000014285, ORGLA01G0398400, EPlOGLG00000031559, ORGLA02G0009400, ORGLA07G0163500, ORGLA01G0260000, EPlOGLG00000030936, EPlOGLG00000037669, EPlOGLG00000039683, ORGLA03G0360600, ORGLA06G0229900,
ORGLA01G0217800, ORGLA07G0153900, EPlOGLG00000033113, EPlOGLG00000035412, EPlOGLG00000015798, EPlOGLG00000001794, EPlOGLG00000020675, ORGLA01G0403700, ORGLA04G0161300, EPlOGLG00000016237, ORGLA02G0023500, EPlOGLG00000022221, ORGLA02G0327600, ORGLA02G0179400, ORGLA01G0192000, ORGLA09G0152000, ORGLA08G0136800, EPlOGLG00000012348, ORGLA05G0042300, ORGLA06G0210900, EPlOGLG00000020352, EPlOGLG00000031835, EPlOGLG00000007103, ORGLA07G0130100, EPlOGLG00000008644,
ORGLA01G0386500, ORGLA03G0402600, EPlOGLG00000011858, ORGLA02G0038300, ORGLA03G0402000, EPlOGLG00000018816, ORGLA01G0112400, EPlOGLG00000017755, ORGLA05G0038800, ORGLA05G0074900, ORGLA03G0319500, ORGLA01G0392600, EPlOGLG00000019103, EPlOGLG00000001229, ORGLA06G0185300, ORGLA07G0170200, EPlOGLG00000021808, EPlOGLG00000029186, EPlOGLG00000031881, ORGLA04G0028500, EPlOGLG00000035036, ORGLA01G0060700, EPlOGLG00000013098, ORGLA11G0049900, ORGLA03G0030900,
ORGLA02G0208000, ORGLA11G0185700, EPlOGLG00000008975, EPlOGLG00000033619, EPlOGLG00000032715, ORGLA02G0162900, ORGLA02G0350800, ORGLA08G0226800, EPlOGLG00000012691, ORGLA06G0090900, EPlOGLG00000019062, EPlOGLG00000018305, ORGLA01G0401100, EPlOGLG00000035159, ORGLA03G0039800, ORGLA05G0238200, EPlOGLG00000003179, ORGLA01G0034700, ORGLA09G0147900, ORGLA11G0216100, EPlOGLG00000025877, ORGLA06G0141300, ORGLA12G0116300, ORGLA11G0055500, ORGLA12G0085600,
EPlOGLG00000040455, ORGLA06G0201800, EPlOGLG00000040309, ORGLA11G0140100, ORGLA05G0243900, ORGLA04G0166600, ORGLA03G0003700, EPlOGLG00000026955, EPlOGLG00000013289, EPlOGLG00000034334, EPlOGLG00000025550, ORGLA12G0015700, EPlOGLG00000031301, ORGLA08G0066300, ORGLA05G0239700, ORGLA02G0323400, EPlOGLG00000014213, ORGLA06G0252800, ORGLA01G0099000, EPlOGLG00000009255, EPlOGLG00000019167, EPlOGLG00000017463, ORGLA01G0196200, ORGLA05G0151800, ORGLA01G0191400,
EPlOGLG00000028115, EPlOGLG00000031288, EPlOGLG00000003736, ORGLA01G0073600, ORGLA05G0156000, ORGLA01G0023100, EPlOGLG00000034301, ORGLA03G0026100, ORGLA04G0075500, ORGLA09G0120200, EPlOGLG00000019904, EPlOGLG00000017274, EPlOGLG00000040525, ORGLA01G0332700, ORGLA08G0210000, EPlOGLG00000002107, ORGLA06G0216500, ORGLA01G0364500, EPlOGLG00000008809, ORGLA08G0182900, EPlOGLG00000002882, ORGLA12G0170100, ORGLA11G0056200, ORGLA05G0214000, EPlOGLG00000003255,
EPlOGLG00000033948, ORGLA03G0269900, ORGLA07G0212700, EPlOGLG00000018932, EPlOGLG00000006470, EPlOGLG00000012966, ORGLA07G0101000, EPlOGLG00000026674, ORGLA03G0292900, EPlOGLG00000028738, EPlOGLG00000005100, ORGLA08G0125600, ORGLA07G0147100, EPlOGLG00000032834, EPlOGLG00000037542, EPlOGLG00000005348

Regulon: ORGLA12G0199900 targets
